Heme O biosynthesis in Arthrobacter rhombi

Class: Porphyrin-containing compound metabolism. Proteins placed by automatic annotation (unreviewed entries).

Sub-pathway: heme O from protoheme
Step 1 of 1: heme o synthase (EC 2.5.1.141). Genes: ctaB (FM101_14845, A0A1R4GW86)
  heme b + (2E,6E)-farnesyl diphosphate + H2O = Fe(II)-heme o + diphosphate [RHEA:28070]
